Lipid metabolism > fatty acid biosynthesis > endoplasmic reticulum-localized fatty acid elongase (FAE) system > fatty acid elongation complex
Selaginella moellendorffii, MapMan bin assignment (PLAZA 5.0)

Identifier: 5.1.6.1
Parent bin: Lipid metabolism > fatty acid biosynthesis > endoplasmic reticulum-localized fatty acid elongase (FAE) system
Child terms with annotated genes: Lipid metabolism > fatty acid biosynthesis > endoplasmic reticulum-localized fatty acid elongase (FAE) system > fatty acid elongation complex > 3-ketoacyl-CoA reductase (KCR) (2); Lipid metabolism > fatty acid biosynthesis > endoplasmic reticulum-localized fatty acid elongase (FAE) system > fatty acid elongation complex > 3-hydroxyacyl-CoA dehydratase (HCD) (1); Lipid metabolism > fatty acid biosynthesis > endoplasmic reticulum-localized fatty acid elongase (FAE) system > fatty acid elongation complex > enoyl-CoA reductase (ECR) (1); Lipid metabolism > fatty acid biosynthesis > endoplasmic reticulum-localized fatty acid elongase (FAE) system > fatty acid elongation complex > condensing enzyme activities (9)

Lipid metabolism > fatty acid biosynthesis > endoplasmic reticulum-localized fatty acid elongase (FAE) system > fatty acid elongation complex > 3-ketoacyl-CoA reductase (KCR) (2):
SMO358G0529, SMO271G0173

Lipid metabolism > fatty acid biosynthesis > endoplasmic reticulum-localized fatty acid elongase (FAE) system > fatty acid elongation complex > 3-hydroxyacyl-CoA dehydratase (HCD) (1):
SMO266G0038

Lipid metabolism > fatty acid biosynthesis > endoplasmic reticulum-localized fatty acid elongase (FAE) system > fatty acid elongation complex > enoyl-CoA reductase (ECR) (1):
SMO111G0037

Lipid metabolism > fatty acid biosynthesis > endoplasmic reticulum-localized fatty acid elongase (FAE) system > fatty acid elongation complex > condensing enzyme activities (9):
SMO116G0042 SMO117G0105 SMO118G0362 SMO169G0269 SMO200G0059 SMO200G0262 SMO358G0253 SMO367G0128 SMO367G0259
